(R)-pantothenate biosynthesis in Emergencia timonensis

Class: Cofactor biosynthesis. Proteins placed by automatic annotation (unreviewed entries).

Sub-pathway: (R)-pantoate from 3-methyl-2-oxobutanoate
Step 2 of 2: 2-dehydropantoate 2-reductase (EC 1.1.1.169). Genes: DW099_03470 (A0A415E7P6)
  (R)-pantoate + NADP(+) = 2-dehydropantoate + NADPH + H(+) [RHEA:16233]
